Nucleotide metabolism > purines > catabolism > 5'-nucleotidase
Salvia bowleyana, MapMan bin assignment (PLAZA 5.0)

Identifier: 6.1.5.1
Parent bin: Nucleotide metabolism > purines > catabolism

Genes assigned to this bin (1):
- SalBow7G2615
